Riboflavin metabolism - Bipolaris zeicola
KEGG pathway bze00740
Organism: Bipolaris zeicola (Eukaryotes > Fungi > Ascomycetes > Dothideomycetes)
Genes are placed on KEGG's reference pathway by orthology. The organism may not use every step.
Class: Metabolism > Metabolism of cofactors and vitamins

## Riboflavin biosynthesis, fungi, GTP => riboflavin/FMN/FAD (module M00911, partly present)
1) GTP => 2,5-Diamino-6-(5-phospho-D-ribosylamino)pyrimidin-4(3H)-one. Reaction R00425. No gene is listed for this step.
2) 2,5-Diamino-6-(5-phospho-D-ribosylamino)pyrimidin-4(3H)-one => 2,5-Diamino-6-(5-phospho-D-ribitylamino)pyrimidin-4(3H)-one. 2,5-Diamino-6-(5-phospho-D-ribosylamino)pyrimidin-4(3H)-one + NADH + H+ <=> 2,5-Diamino-6-(5-phospho-D-ribitylamino)pyrimidin-4(3H)-one + NAD+ (R09375, EC 1.1.1.302). Catalysed by 2,5-diamino-6-(ribosylamino)-4(3H)-pyrimidinone 5'-phosphate reductase: COCCADRAFT_87440. Alternatively: 2,5-Diamino-6-(5-phospho-D-ribosylamino)pyrimidin-4(3H)-one + NADPH + H+ <=> 2,5-Diamino-6-(5-phospho-D-ribitylamino)pyrimidin-4(3H)-one + NADP+ (R09376, EC 1.1.1.302). Catalysed by 2,5-diamino-6-(ribosylamino)-4(3H)-pyrimidinone 5'-phosphate reductase: COCCADRAFT_87440.
3) 2,5-Diamino-6-(5-phospho-D-ribitylamino)pyrimidin-4(3H)-one => 5-Amino-6-(5'-phospho-D-ribitylamino)uracil. Reaction R09377. No gene is listed for this step.
4) 5-Amino-6-(5'-phospho-D-ribitylamino)uracil => 5-Amino-6-(1-D-ribitylamino)uracil. Reaction R07280. No gene is listed for this step.
5) New starting compound: D-Ribulose 5-phosphate => L-3,4-Dihydroxybutan-2-one 4-phosphate. D-Ribulose 5-phosphate <=> L-3,4-Dihydroxybutan-2-one 4-phosphate + Formate (R07281, EC 4.1.99.12). Catalysed by 3,4-dihydroxy 2-butanone 4-phosphate synthase: COCCADRAFT_100505.
6) 5-Amino-6-(1-D-ribitylamino)uracil + L-3,4-Dihydroxybutan-2-one 4-phosphate => 6,7-Dimethyl-8-(D-ribityl)lumazine. Reaction R04457. No gene is listed for this step.
7) 6,7-Dimethyl-8-(D-ribityl)lumazine => Riboflavin. 2 6,7-Dimethyl-8-(D-ribityl)lumazine <=> Riboflavin + 5-Amino-6-(1-D-ribitylamino)uracil (R00066, EC 2.5.1.9). Catalysed by riboflavin synthase: COCCADRAFT_1987.
8) Riboflavin => FMN. ATP + Riboflavin <=> ADP + FMN (R00549, EC 2.7.1.26). Catalysed by riboflavin kinase: COCCADRAFT_106539.
9) FMN => FAD. ATP + FMN <=> Diphosphate + FAD (R00161, EC 2.7.7.2). Catalysed by FAD synthetase: COCCADRAFT_30852.

## Further reactions
FMN => Riboflavin. FMN + H2O <=> Riboflavin + Orthophosphate (R00548, EC 3.1.3.2). Catalysed by acid phosphatase: COCCADRAFT_10388, COCCADRAFT_3878, COCCADRAFT_81333, COCCADRAFT_84975, COCCADRAFT_96812; low molecular weight phosphotyrosine protein phosphatase: COCCADRAFT_27976.
Dimethylallyl phosphate + Reduced FMN => Prenylated FMNH2. Dimethylallyl phosphate + Reduced FMN <=> Prenylated FMNH2 + Orthophosphate (R11225, EC 2.5.1.129). Catalysed by flavin prenyltransferase: COCCADRAFT_108287.
Dimethylallyl diphosphate => Dimethylallyl phosphate. Dimethylallyl diphosphate + H2O <=> Dimethylallyl phosphate + Orthophosphate (R12896, EC 3.6.1.-). Catalysed by ADP-ribose diphosphatase: COCCADRAFT_103272, COCCADRAFT_3868.
